Pathway: beta-Lactam resistance - Prodigiosinella confusarubida ATCC 39006
KEGG pathway sera01501
Organism: Prodigiosinella confusarubida ATCC 39006 (Prokaryotes > Bacteria > Enterobacteria > Prodigiosinella)
Projected from a reference pathway through KEGG orthologs, so not all of it need apply to this organism.
Class: Human Diseases > Drug resistance: antimicrobial

The beta-lactam antibiotics are the most widely used group of antibiotics, which exert their effect by interfering with the structural crosslinking of peptidoglycans in bacterial cell walls. Over the past decades, a rapid increase in the number of beta-lactam-resistant clinical isolates is observed. Bacterial resistance to beta-lactam antibiotics can be achieved by any of the following strategies: producing inactivating enzymes called beta-lactamases, altering the beta-lactam targets of penicillin-binding proteins (PBPs), reducing transport of beta-lactams into the periplasmic space via changes in porins, and using the mechanisms for exclusion of beta-lactams by way of efflux pumps. Resistance may result from intrinsic properties of organisms, through gene mutations, and through plasmid- and transposon-specified genes.

## Interactions and regulation (reference wiring, genes placed by orthology)
* Key: -> activation, -| inhibition, => induced expression, =| repressed expression, --- binding, -+- dissociation, ..> indirect effect, -/- lost interaction, ... state change.
* Ser39006_011985 [ompF]/Ser39006_011990 [ompF] -> beta-Lactam antibiotics
* beta-Lactam antibiotics -| Ser39006_000610 [mrcA]; Ser39006_018375 [mrdA]; Ser39006_006135 [ftsI]; the complex of Ser39006_002720 [acrB] group (Ser39006_002720 [acrB], Ser39006_010775 [acrB], Ser39006_018855 [acrB], Ser39006_017800 [adeB]) + Ser39006_002715 [acrA] group (Ser39006_002715 [acrA], Ser39006_010770 [acrA], Ser39006_018850 [acrA], Ser39006_017805 [adeA]) + Ser39006_000305 [tolC] group (Ser39006_000305 [tolC], Ser39006_005510 [tolC], Ser39006_002725 [oprM], Ser39006_010780 [oprM], Ser39006_017460 [oprM])
* beta-Lactam antibiotics -> Ser39006_018975 [ampG]; oppD group (oppD, Ser39006_009385 [oppA], Ser39006_012480 [oppA], Ser39006_013945 [oppA], Ser39006_013940 [oppB], Ser39006_013935 [oppC], Ser39006_013925 [oppF]) (indirect effect)
* oppD group -> Ser39006_011850 [nagZ] (indirect effect)
* Ser39006_018975 [ampG] -> Ser39006_011850 [nagZ] (indirect effect)
* Ser39006_017780 [adeS] -> Ser39006_017805 [adeA]; Ser39006_017800 [adeB] (indirect effect)
* Ser39006_017785 [adeR] -> Ser39006_017805 [adeA]; Ser39006_017800 [adeB] (indirect effect)

## Genes
* Ser39006_011985: porin [K09476]
* Ser39006_011990: porin [K09476]
* Ser39006_018975: muropeptide transporter AmpG [K08218]
* Ser39006_011850: beta-N-acetylhexosaminidase [K01207; EC 3.2.1.52]
* Ser39006_009385: oligopeptide ABC transporter substrate-binding protein OppA [K15580]
* Ser39006_012480: oligopeptide ABC transporter substrate-binding protein OppA [K15580]
* Ser39006_013945: oligopeptide ABC transporter substrate-binding protein OppA [K15580]
* Ser39006_013940: oligopeptide ABC transporter permease OppB [K15581]
* Ser39006_013935: oligopeptide ABC transporter permease OppC [K15582]
* oppD (Ser39006_013930): oligopeptide ABC transporter ATP-binding protein OppD [K15583]
* Ser39006_013925: oligopeptide ABC transporter ATP-binding protein OppF [K10823]
* Ser39006_002715: efflux RND transporter periplasmic adaptor subunit [K03585]
* Ser39006_010770: efflux RND transporter periplasmic adaptor subunit [K03585]
* Ser39006_018850: MexE family multidrug efflux RND transporter periplasmic adaptor subunit [K03585]
* Ser39006_002720: multidrug efflux RND transporter permease subunit [K18138]
* Ser39006_010775: multidrug efflux RND transporter permease subunit [K18138]
* Ser39006_018855: multidrug efflux RND transporter permease subunit [K18138]
* Ser39006_002725: RND transporter [K18139]
* Ser39006_010780: transporter [K18139]
* Ser39006_017460: multidrug transporter [K18139]
* Ser39006_017780: two-component sensor histidine kinase [K18143; EC 2.7.13.3]
* Ser39006_017785: DNA-binding response regulator [K18144]
* Ser39006_017805: MexC family multidrug efflux RND transporter periplasmic adaptor subunit [K18145]
* Ser39006_017800: multidrug efflux RND transporter permease subunit [K18146]
* Ser39006_000305: outer membrane channel protein TolC [K12340]
* Ser39006_005510: hypothetical protein [K12340]
* Ser39006_000610: carboxypeptidase/penicillin-binding protein 1A [K05366; EC 2.4.99.28, 3.4.16.4]
* Ser39006_018375: penicillin-binding protein 2 [K05515; EC 3.4.16.4]
* Ser39006_006135: peptidoglycan glycosyltransferase FtsI [K03587; EC 3.4.16.4]

## Modules complete in this genome
* Multidrug resistance, efflux pump AdeABC (M00649)
